pyrimidine ribonucleosides salvage I

Organism: Oryza sativa japonica
Source: OryzaCyc PMN 17 (computationally predicted pathway/genome database)

Identifier: PWY-7193
Pathway class: Pyrimidine Nucleotide Salvage
Part of: superpathway of pyrimidine ribonucleosides salvage
Linked pathways: CMP -> CMP phosphorylation; uridine -> transport; cytidine -> transport; UMP -> UTP and CTP de novo biosynthesis
References: PMID 19563437, 21828290, 211379, 12244448

Summary:
Supporting evidence for this pathway in Oryza sativa Japonica Group: This pathway is on the list of Accept-If-Predicted Pathways (AIPP) generated for the COMET project, which includes pathways that are present widely throughout the plant kingdom. The AIPP list contains pathways that are automatically accepted if they are predicted for any plant species database. However, AIPP pathways are not automatically imported into databases if they are not predicted by the Pathologic program. Summary from MetaCyc: General Background The essential ribonucleoside triphosphates (UTP and CTP) can be synthesized either de novo (see superpathway of pyrimidine ribonucleotides de novo biosynthesis) or by utilizing free pyrimidine bases (uracil and cytosine) or their nucleosides (uridine and cytidine) by importing them from the environment. Both free bases and nucleosides can be imported into the cell by specialized transporters [PMID 8982282, 22616996, 22857534]. On the other hand, nucleotides (which are phosphorylated) can not be imported due to their negative charge, and thus can not be salvaged from the environment. Salvage is very important for many types of organisms and cells. Studies with the plant Arabidopsis thaliana showed that uracil salvage is necessary for early development [PMID 19563437] and that uridine salvage plays a crucial role in photoassimilate allocation and partioning [PMID 21828290]. The inability to salvage uracil caused a light-dependent dramatic pale-green to albino phenotype, dwarfism and the inability to produce viable progeny in loss-of-function mutants [PMID 19563437]. In mammals it is generally accepted that only the liver and kidney maintain de novo pyrimidine and purine synthesis, and supply other tissues and organs, including the brain, with pyrimidine nucleosides (mainly uridine) and purine nucleosides and bases for nucleotide synthesis [PMID 11782482, 15772079, 16769123]. Any of the pyrimidine bases and pyrimidine nucleosides can in theory serve as a total source of pyrimidine for ribonucleoside triphosphates biosynthesis (and subsequently for deoxyribonucleoside triphosphates synthesis). It is well documented that yeast prefer to salvage nucleobases, while animals prefer the salvage of nucleosides. About This Pathway The key enzyme in this salvage pathway is uridine-cytidine kinase (also known as uridine kinase, EC 2.7.1.48). This enzyme catalyzes the phosphorylation of the nucleosides uridine and cytidine to their monophosphate forms. The enzyme is found in archaea, bacteria, fungi, plants and animals, although some differences exists among the enzymes. For example, the enzyme from Escherichia coli prefers GTP as the phosphate donor [PMID 211379], while the mammalian enzyme prefers ATP. The enzymes from Arabidopsis thaliana are dual-domain proteins, with the second domain resembling EC 2.4.2.9, uracil phosphoribosyltransferase, although they were shown to lack such activity [PMID 19563437]. Another enzyme that participates in the salvage of nucleosides is cytidine deaminase (EC 3.5.4.5). It has been shown in Escherichia coli that exogenously supplied cytidine is not directly converted to CMP. Instead, a very active cytidine deaminase converts it rapidly to uridine, which is phosphorylated to UMP, and eventually converted to UTP and CTP. However, exogenously supplied cytidine will be phosphorylated to CMP if cytidine deaminase is blocked by mutation. This pathway was shown to be the exclusive pyrimidine ribonucleoside salvage pathway operating in potato tubers [PMID 12244448].

Reactions in order:
1. H+ + H2O + cytidine => uridine + ammonium (EC 3.5.4.5; CYTIDEAM2-RXN)
   enzyme: cytidine deaminase, encoded by Os06g0611600, Os01g0712700
2. uridine + ATP => H+ + UMP + ADP (EC 2.7.1.48; URIDINEKIN-RXN)
   enzyme: uridine/cytidine kinase, encoded by Os09g0505800, Os08g0530000, Os11g0265000, Os02g0273000, Os12g0601200
3. cytidine + ATP => CMP + ADP + H+ (EC 2.7.1.48, 2.7.1.213; CYTIKIN-RXN)
   enzyme: uridine/cytidine kinase, encoded by Os09g0505800, Os08g0530000, Os11g0265000, Os02g0273000, Os12g0601200

Genes (7): Os06g0611600, Os01g0712700, Os09g0505800, Os08g0530000, Os11g0265000, Os02g0273000, Os12g0601200
